UMP biosynthesis via de novo pathway in Cronobacter sakazakii ATCC BAA-894

Class: Pyrimidine metabolism. Proteins placed by automatic annotation (unreviewed entries).

Sub-pathway: (S)-dihydroorotate from bicarbonate
Step 1 of 3: carbamoyl-phosphate synthase (glutamine-hydrolyzing) (EC 6.3.5.5); glutaminase (EC 3.5.1.2). Genes: carA (ESA_03298, A7MI93)
  hydrogencarbonate + L-glutamine + 2 ATP + H2O = carbamoyl phosphate + L-glutamate + 2 ADP + phosphate + 2 H(+) [RHEA:18633]
  L-glutamine + H2O = L-glutamate + NH4(+) [RHEA:15889]
Step 1 of 3: carbamoyl-phosphate synthase (glutamine-hydrolyzing) (EC 6.3.5.5); carbamoyl-phosphate synthase (ammonia) (EC 6.3.4.16). Genes: carB (ESA_03297, A7MIA6)
  hydrogencarbonate + L-glutamine + 2 ATP + H2O = carbamoyl phosphate + L-glutamate + 2 ADP + phosphate + 2 H(+) [RHEA:18633]
  hydrogencarbonate + NH4(+) + 2 ATP = carbamoyl phosphate + 2 ADP + phosphate + 2 H(+) [RHEA:18029]

Sub-pathway: UMP from orotate
Step 2 of 2: orotidine-5'-phosphate decarboxylase (EC 4.1.1.23). Genes: pyrF (ESA_01579, A7MME5)
  orotidine 5'-phosphate + H(+) = UMP + CO2 [RHEA:11596]
